KBase model GCF_000023965.1: Galactose metabolism
Organism: Halomicrobium mukohataei DSM 12286
3 reactions and 6 genes.
The model file names no subsystems; reactions are grouped by the subsystem or pathway that their identifiers have in BiGG, VMH, KEGG or MetaCyc, so a group may be only a fragment of its pathway.

- ATP + D-Tagatose 6-phosphate <-> ADP + H+ + D-Tagatose 1,6-biphosphate in the cytosol. ATP:D-tagatose-6-phosphate 1-phosphotransferase (EC 2.7.1.11, 2.7.1.144, 2.7.1.56), encoded by pfkB.
- UDP-glucose <-> UDP-galactose in the cytosol. UDPglucose 4-epimerase (EC 5.1.3.2), encoded by HMUK_RS03260 and azf and HMUK_RS09780.
- H2O + Sucrose -> D-Glucose + D-Fructose in the cytosol. sucrose glucohydrolase (EC 3.2.1.10, 3.2.1.20, 3.2.1.48), encoded by HMUK_RS10895 and HMUK_RS00250.

Genes: pfkB, HMUK_RS03260, azf, HMUK_RS09780, HMUK_RS10895, HMUK_RS00250